# Arginine and proline metabolism - Polynucleobacter tropicus
KEGG pathway ptrp00330
Organism: Polynucleobacter tropicus (Prokaryotes > Bacteria > Betaproteobacteria > Polynucleobacter)
Projected from a reference pathway through KEGG orthologs, so not all of it need apply to this organism.
Class: Metabolism > Amino acid metabolism

## Proline biosynthesis, glutamate => proline (module M00015, complete in this genome)
(1) L-Glutamate => L-Glutamyl 5-phosphate. ATP + L-Glutamate <=> ADP + L-Glutamyl 5-phosphate (R00239, EC 2.7.2.11). Catalysed by glutamate 5-kinase: proB (DCO17_01025).
(2) L-Glutamyl 5-phosphate => L-Glutamate 5-semialdehyde. L-Glutamate 5-semialdehyde + Orthophosphate + NADP+ <=> L-Glutamyl 5-phosphate + NADPH + H+ (R03313, EC 1.2.1.41). Catalysed by glutamate-5-semialdehyde dehydrogenase: DCO17_01215.
(3) L-Glutamate 5-semialdehyde <=> (S)-1-Pyrroline-5-carboxylate. L-Glutamate 5-semialdehyde <=> (S)-1-Pyrroline-5-carboxylate + H2O (R03314). Non-enzymatic.
(4) (S)-1-Pyrroline-5-carboxylate <=> L-Proline. L-Proline + NADP+ <=> (S)-1-Pyrroline-5-carboxylate + NADPH + H+ (R01251, EC 1.5.1.2). Catalysed by pyrroline-5-carboxylate reductase: DCO17_08930.

## Polyamine biosynthesis, arginine => agmatine => putrescine => spermidine (module M00133, partly present)
(1) L-Arginine => Agmatine. L-Arginine <=> Agmatine + CO2 (R00566, EC 4.1.1.19). Catalysed by arginine decarboxylase: DCO17_03860.
(2) Agmatine => Putrescine. Reaction R01157. No gene is listed for this step.
(3) New starting compound: S-Adenosyl-L-methionine => S-Adenosylmethioninamine. Reaction R00178. No gene is listed for this step.
(4) S-Adenosylmethioninamine + Putrescine => Spermidine. S-Adenosylmethioninamine + Putrescine <=> 5'-Methylthioadenosine + Spermidine (R01920, EC 2.5.1.16). Catalysed by spermidine synthase: DCO17_05365.

## Further reactions
(S)-1-Pyrroline-5-carboxylate <=> L-Proline. L-Proline + NAD+ <=> (S)-1-Pyrroline-5-carboxylate + NADH + H+ (R01248, EC 1.5.1.2). Catalysed by pyrroline-5-carboxylate reductase: DCO17_08930.
L-1-Pyrroline-3-hydroxy-5-carboxylate => Hydroxyproline. Hydroxyproline + NAD+ <=> L-1-Pyrroline-3-hydroxy-5-carboxylate + NADH + H+ (R03291, EC 1.5.1.2). Catalysed by pyrroline-5-carboxylate reductase: DCO17_08930.
L-1-Pyrroline-3-hydroxy-5-carboxylate => Hydroxyproline. Hydroxyproline + NADP+ <=> L-1-Pyrroline-3-hydroxy-5-carboxylate + NADPH + H+ (R03293, EC 1.5.1.2). Catalysed by pyrroline-5-carboxylate reductase: DCO17_08930.

## Modules complete in this genome
Proline biosynthesis, glutamate => proline (M00015)
